Glycerophospholipid metabolism in Paracoccus subflavus

Class: Membrane lipid metabolism. Proteins placed by automatic annotation (unreviewed entries).

Member: glycerol-3-phosphate dehydrogenase [NAD(P)(+)] (EC 1.1.1.94); glycerol-3-phosphate dehydrogenase (NAD(+)) (EC 1.1.1.8). Genes: gpsA (EYE42_10245, A0A4Q9G1W5)
  sn-glycerol 3-phosphate + NAD(+) = dihydroxyacetone phosphate + NADH + H(+) [RHEA:11092]
  sn-glycerol 3-phosphate + NADP(+) = dihydroxyacetone phosphate + NADPH + H(+) [RHEA:11096]
